Complex: Predicted complex AKAP6-PCP2-SPANXN3-TMEM38A
Organism: Homo sapiens
Complex Portal accession: CPX-10701

Components:
- AKAP6 (A-kinase anchor protein 6, UniProt Q13023)
- SPANXN3 (Sperm protein associated with the nucleus on the X chromosome N3, UniProt Q5MJ09)
- PCP2 (Purkinje cell protein 2 homolog, UniProt Q8IVA1)
- TMEM38A (Trimeric intracellular cation channel type A, UniProt Q9H6F2)

hu.MAP: huMAP3_11081.1
Evidence: machine learning method evidence used in automatic assertion (ECO:0008004)